1,2-propanediol degradation in Alkaliphilus peptidifermentans DSM 18978

Class: Polyol metabolism. Proteins placed by automatic annotation (unreviewed entries).

Member: phosphate propanoyltransferase (EC 2.3.1.222). Genes: SAMN03080606_00021 (A0A1G5AB17), SAMN03080606_00414 (A0A1G5BGS8), SAMN03080606_03790 (A0A1G5KWY1)
  propanoyl-CoA + phosphate = propanoyl phosphate + CoA [RHEA:28046]
